AMP biosynthesis via de novo pathway in Halobacteriovorax marinus SJ

Class: Purine metabolism. Proteins placed by automatic annotation (unreviewed entries).

Sub-pathway: AMP from IMP
Step 1 of 2: adenylosuccinate synthase (EC 6.3.4.4). Genes: purA (BMS_0515, E1X4J8)
  IMP + L-aspartate + GTP = N(6)-(1,2-dicarboxyethyl)-AMP + GDP + phosphate + 2 H(+) [RHEA:15753]
Step 2 of 2: adenylosuccinate lyase (EC 4.3.2.2). Genes: purB (BMS_2539, E1X5K8)
  (2S)-2-[5-amino-1-(5-phospho-beta-D-ribosyl)imidazole-4-carboxamido]succinate = 5-amino-1-(5-phospho-beta-D-ribosyl)imidazole-4-carboxamide + fumarate [RHEA:23920]
  N(6)-(1,2-dicarboxyethyl)-AMP = fumarate + AMP [RHEA:16853]
